TGF-beta signaling pathway - Branchiostoma belcheri (Belcher's lancelet)
KEGG pathway bbel04350
Organism: Branchiostoma belcheri (Belcher's lancelet) (Eukaryotes > Animals > other Chordates > Cephalochordates)
Derived from the reference map by orthology, which does not show that the pathway is active here.
Class: Environmental Information Processing > Signal transduction

The transforming growth factor-beta (TGF-beta) family members, which include TGF-betas, activins and bone morphogenetic proteins (BMPs), are structurally related secreted cytokines found in species ranging from worms and insects to mammals. A wide spectrum of cellular functions such as proliferation, apoptosis, differentiation and migration are regulated by TGF-beta family members. TGF-beta family member binds to the Type II receptor and recruits Type I, whereby Type II receptor phosphorylates and activates Type I. The Type I receptor, in turn, phosphorylates receptor-activated Smads ( R-Smads: Smad1, Smad2, Smad3, Smad5, and Smad8). Once phosphorylated, R-Smads associate with the co-mediator Smad, Smad4, and the heteromeric complex then translocates into the nucleus. In the nucleus, Smad complexes activate specific genes through cooperative interactions with other DNA-binding and coactivator (or co-repressor) proteins.

## Interactions and regulation (reference wiring, genes placed by orthology)
* Key: -> activation, -| inhibition, => induced expression, =| repressed expression, --- binding, -+- dissociation, ..> indirect effect, -/- lost interaction, ... state change.
* 109488141 [BMP4]/109476129 [BMP6] -> 109466679 [BMPR1B]/109471887 [ACVR1]
* 109466679 [BMPR1B]/109471887 [ACVR1] -> 109470611 [SMAD5] (phosphorylation)
* 109466679 [BMPR1B]/109471887 [ACVR1] --- 109464809 [BMPR2]/109461583 [ACVR2A]
* 109471192 [GREM] -| 109488141 [BMP4] group (109488141 [BMP4], 109476129 [BMP6], 109473118 [BMP7], 109473658 [GDF5])
* 109488141 [BMP4] group -> 109464809 [BMPR2]
* 109479731 [NBL1] -| 109488141 [BMP4] group
* 109480148 [CHRD] -| 109488141 [BMP4] group
* 109488141 [BMP4] -> 109466679 [BMPR1B]/109471887 [ACVR1]
* 109470611 [SMAD5] -> 109468770 [SMAD4]
* 109470841 [BAMBI] -| 109466679 [BMPR1B]/109471887 [ACVR1]
* the complex of 109468770 [SMAD4] + 109470611 [SMAD5] => 109480999 [ID2]
* 109468543 [ERK] -| 109470611 [SMAD5]; 109468845 [SMAD3]
* 109468845 [SMAD3] -> 109468770 [SMAD4]
* 109488137 [LEMD3] -| 109470611 [SMAD5]; 109468845 [SMAD3]
* 109476983 [LTBP1] -| 109472278 [TGFB2]
* 109472278 [TGFB2] -> 109475792 [TGFBR2]
* 109475792 [TGFBR2] -> 109466815 [RHOA]/109473567 [RHOA]/109478272 [RHOA]; 109469939 [PPP2R1]/109485463 [PPP2C]
* 109469939 [PPP2R1]/109485463 [PPP2C] -> 109462865 [RPS6KB] (dephosphorylation)
* 109470841 [BAMBI] -| 109471817 [TGFBR1]
* 109471817 [TGFBR1] -> 109468845 [SMAD3] (phosphorylation)
* 109468853 [SMAD6] -| 109468845 [SMAD3]; 109470611 [SMAD5]
* 109468853 [SMAD6] --- 109482673 [SMURF]
* 109482673 [SMURF] -| the complex of 109475792 [TGFBR2] + 109471817 [TGFBR1]
* 109475234 [MADHIP] -+- 109468845 [SMAD3]
* the complex of 109468770 [SMAD4] + 109468845 [SMAD3] -> the complex of 109473529 [E2F4_5] + 109473749 [RBL1]
* the complex of 109473529 [E2F4_5] + 109473749 [RBL1] =| 109463062 [MYC]
* the complex of 109481387 [SKP1] + 109464828 [CUL1] + 109487751 [RBX1] -| 109468845 [SMAD3]
* 109472540 [SKI] --- the complex of 109475111 [NCOR1] + 109480889 [HDAC1_2] + 109468707 [SIN3A]
* the complex of 109472540 [SKI] + 109475111 [NCOR1] + 109480889 [HDAC1_2] + 109468707 [SIN3A] -| 109468770 [SMAD4]
* 109486840 [TGIF2] -| 109468845 [SMAD3]
* 109470841 [BAMBI] -| 109471887 [ACVR1]
* 109471887 [ACVR1] -> 109468845 [SMAD3] (phosphorylation)
* 109466818 [NODAL] -> 109461583 [ACVR2A]
* the complex of 109468770 [SMAD4] + 109468845 [SMAD3] => 109478334 [PITX2]

## Genes
* 109481387: S-phase kinase-associated protein 1 isoform X1 [K03094]
* 109464828: cullin-1 isoform X1 [K03347]
* 109469939: serine/threonine-protein phosphatase 2A 65 kDa regulatory subunit A alpha isoform-like isoform X1 [K03456]
* 109487751: RING-box protein 1 [K03868; EC 2.3.2.32]
* 109468543: mitogen-activated protein kinase 1-like [K04371; EC 2.7.11.24]
* 109463062: transcriptional regulator Myc-like [K04377]
* 109485463: serine/threonine-protein phosphatase 2A catalytic subunit beta isoform [K04382; EC 3.1.3.16]
* 109475792: TGF-beta receptor type-2-like isoform X1 [K04388; EC 2.7.11.30]
* 109470755: LOW QUALITY PROTEIN: CREB-binding protein-like [K04498; EC 2.3.1.48]
* 109477248: uncharacterized protein LOC109477248 [K04498; EC 2.3.1.48]
* 109468770: mothers against decapentaplegic homolog 4 [K04501]
* 109466815: ras-like GTP-binding protein Rho1 [K04513]
* 109473567: ras-like GTP-binding protein RHO [K04513]
* 109478272: rho-related GTP-binding protein RhoA-C [K04513]
* 109475111: nuclear receptor corepressor 1-like [K04650]
* 109480148: chordin [K04657]
* 109488141: univin-like [K04662]
* 109473658: growth differentiation factor 5 [K04664]
* 109466818: nodal [K04666]
* 109461583: activin receptor type-2A-like isoform X1 [K04670; EC 2.7.11.30]
* 109464809: bone morphogenetic protein receptor type-2-like [K04671; EC 2.7.11.30]
* 109471817: LOW QUALITY PROTEIN: TGF-beta receptor type-1-like [K04674; EC 2.7.11.30]
* 109471887: activin receptor type-1-like [K04675; EC 2.7.11.30]
* 109468853: mothers against decapentaplegic homolog 6 [K04677]
* 109482673: E3 ubiquitin-protein ligase SMURF2-like isoform X1 [K04678; EC 2.3.2.26]
* 109475234: uncharacterized protein LOC109475234 [K04679]
* 109473749: retinoblastoma-like protein 1 isoform X1 [K04681]
* 109473529: transcription factor E2F5-like [K04682]
* 109478334: pituitary homeobox x isoform X1 [K04686]
* 109462865: ribosomal protein S6 kinase beta-1-like [K04688; EC 2.7.11.1]
* 109480889: histone deacetylase 1-like isoform X1 [K06067; EC 3.5.1.98]
* 109470841: BMP and activin membrane-bound inhibitor [K10162]
* 109468707: paired amphipathic helix protein Sin3a-like isoform X1 [K11644]
* 109472278: transforming growth factor beta-2 [K13376]
* 109466679: bone morphogenetic protein receptor type-1B-like [K13578; EC 2.7.11.30]
* 109476129: bone morphogenetic protein 6 [K16620]
* 109473118: bone morphogenetic protein 7 [K16621]
* 109470611: mothers against decapentaplegic homolog 5 [K16790]
* 109480999: DNA-binding protein inhibitor ID-2-like [K17693]
* 109488137: inner nuclear membrane protein Man1 [K19410]
* 109486840: LOW QUALITY PROTEIN: homeobox protein TGIF2LX-like [K19553]
* 109479731: neuroblastoma suppressor of tumorigenicity 1 [K19558]
* 109476983: latent transforming growth factor beta binding protein 1 [K19559]
* 109471192: gremlin [K23318]
* 109468845: mothers against decapentaplegic homolog 3-like isoform X1 [K23605]
* 109472540: Ski oncogene [K26503]
